A KEGG organism pathway
Organism: Helicobacter cholecystus (Prokaryotes > Bacteria > Campylobacterota > Helicobacter)
Projected from a reference pathway through KEGG orthologs, so not all of it need apply to this organism.

[Genes]
- NCTC13205_00583: glycosyltransferase family protein [K13683; EC 2.4.-.-]
- algI (NCTC13205_00592): alginate o-acetyltransferase [K19294]

This pathway is Exopolysaccharide biosynthesis - Helicobacter cholecystus.
KEGG pathway hcl00543
Class: Metabolism > Glycan biosynthesis and metabolism
